Organism: Durio zibethinus
Source: MapMan bin assignment (PLAZA 5.0)

Pseudouridine synthase component Nap57/CBF5 (2):
Duzib106G0564, Duzib128G1024

Core component Gar1 (2):
Duzib106G1401 Duzib177G0709

Core component Nop10 (3):
Duzib160G0066 Duzib192G0414 Duzib235G0343

Non-core component Nhp2/Naf1 (2):
Duzib052G0504, Duzib106G1111

MapMan bin: Protein biosynthesis > ribosome biogenesis > rRNA biosynthesis > post-transcriptional rRNA modification > pseudouridylation > H/ACA small nucleolar ribonucleoprotein (snoRNP) rRNA pseudouridylation complex
Identifier: 17.1.1.2.2.1
Parent bin: Protein biosynthesis > ribosome biogenesis > rRNA biosynthesis > post-transcriptional rRNA modification > pseudouridylation
Child terms with annotated genes: Protein biosynthesis > ribosome biogenesis > rRNA biosynthesis > post-transcriptional rRNA modification > pseudouridylation > H/ACA small nucleolar ribonucleoprotein (snoRNP) rRNA pseudouridylation complex > pseudouridine synthase component Nap57/CBF5 (2); Protein biosynthesis > ribosome biogenesis > rRNA biosynthesis > post-transcriptional rRNA modification > pseudouridylation > H/ACA small nucleolar ribonucleoprotein (snoRNP) rRNA pseudouridylation complex > core component Gar1 (2); Protein biosynthesis > ribosome biogenesis > rRNA biosynthesis > post-transcriptional rRNA modification > pseudouridylation > H/ACA small nucleolar ribonucleoprotein (snoRNP) rRNA pseudouridylation complex > core component Nop10 (3); Protein biosynthesis > ribosome biogenesis > rRNA biosynthesis > post-transcriptional rRNA modification > pseudouridylation > H/ACA small nucleolar ribonucleoprotein (snoRNP) rRNA pseudouridylation complex > non-core component Nhp2/Naf1 (2)
